L-isoleucine biosynthesis in Lacticaseibacillus manihotivorans DSM 13343 = JCM 12514

Class: Amino-acid biosynthesis. Proteins placed by automatic annotation (unreviewed entries).

Sub-pathway: L-isoleucine from 2-oxobutanoate
Step 3 of 4: dihydroxy-acid dehydratase (EC 4.2.1.9). Genes: ilvD (FD01_GL002107, A0A0R1QB88)
  (2R)-2,3-dihydroxy-3-methylbutanoate = 3-methyl-2-oxobutanoate + H2O [RHEA:24809]
  (2R,3R)-2,3-dihydroxy-3-methylpentanoate = (S)-3-methyl-2-oxopentanoate + H2O [RHEA:27694]
Step 4 of 4: branched-chain-amino-acid transaminase (EC 2.6.1.42). Genes: FD01_GL001819 (A0A0R1QDG0)
  L-valine + 2-oxoglutarate = 3-methyl-2-oxobutanoate + L-glutamate [RHEA:24813]
  L-leucine + 2-oxoglutarate = 4-methyl-2-oxopentanoate + L-glutamate [RHEA:18321]
  L-isoleucine + 2-oxoglutarate = (S)-3-methyl-2-oxopentanoate + L-glutamate [RHEA:24801]
